LOC107433211 targets
Ziziphus jujuba, PlantRegMap

Product: GATA transcription factor 16
Method: promoter motif matches that lie in conserved elements or pass the FunTFBS conservation filter

Targets with a functional binding site (FunTFBS) (47):
LOC107403578, LOC107403587, LOC107404556, LOC107405484, LOC107407371, LOC107407372, LOC107410284, LOC107410605, LOC107411819, LOC107412592, LOC107412925, LOC107413373, LOC107413376, LOC107414192, LOC107415215, LOC107415348, LOC107416646, LOC107416944, LOC107417023, LOC107417126, LOC107417252, LOC107417332, LOC107417581, LOC107418077, LOC107418993,
LOC107420515, LOC107420517, LOC107421299, LOC107421743, LOC107421926, LOC107422174, LOC107422395, LOC107423628, LOC107424791, LOC107424917, LOC107425082, LOC107425260, LOC107425714, LOC107425870, LOC107426849, LOC107427501, LOC107428437, LOC107429479, LOC107431376, LOC107432477, LOC107434543, LOC107435843

Targets with a motif in a conserved element (263):
LOC107403266, LOC107403339, LOC107403444, LOC107403647, LOC107403657, LOC107403769, LOC107403831, LOC107403933, LOC107403942, LOC107404363, LOC107404374, LOC107404481, LOC107404609, LOC107404618, LOC107404745, LOC107404761, LOC107404925, LOC107405080, LOC107405133, LOC107405353, LOC107405403, LOC107405502, LOC107405541, LOC107405577, LOC107405778,
LOC107405964, LOC107406049, LOC107406223, LOC107406264, LOC107406566, LOC107406642, LOC107406666, LOC107406690, LOC107406707, LOC107406729, LOC107406854, LOC107407098, LOC107407149, LOC107407216, LOC107407418, LOC107407458, LOC107407647, LOC107408254, LOC107409630, LOC107410288, LOC107410310, LOC107410314, LOC107410476, LOC107410493, LOC107410760,
LOC107410840, LOC107410880, LOC107411059, LOC107411354, LOC107411541, LOC107411584, LOC107411606, LOC107411978, LOC107411992, LOC107412024, LOC107412190, LOC107412294, LOC107412313, LOC107412485, LOC107412543, LOC107412585, LOC107412593, LOC107413264, LOC107413569, LOC107413571, LOC107413612, LOC107413624, LOC107413894, LOC107413907, LOC107414017,
LOC107414020, LOC107414075, LOC107414165, LOC107414193, LOC107414447, LOC107414611, LOC107414700, LOC107414753, LOC107414762, LOC107414976, LOC107415130, LOC107415144, LOC107415222, LOC107415333, LOC107415341, LOC107415613, LOC107415669, LOC107415896, LOC107416263, LOC107416264, LOC107416266, LOC107416324, LOC107416508, LOC107416539, LOC107416559,
LOC107416765, LOC107416863, LOC107417079, LOC107417150, LOC107417229, LOC107417613, LOC107417685, LOC107417758, LOC107417879, LOC107418005, LOC107418041, LOC107418130, LOC107418183, LOC107418242, LOC107418243, LOC107418295, LOC107418296, LOC107418418, LOC107418458, LOC107418541, LOC107418732, LOC107418996, LOC107419458, LOC107419650, LOC107419681,
LOC107419770, LOC107419798, LOC107419896, LOC107419951, LOC107420121, LOC107420122, LOC107420357, LOC107420539, LOC107420584, LOC107420722, LOC107420741, LOC107420752, LOC107420753, LOC107420780, LOC107420826, LOC107420888, LOC107420955, LOC107421111, LOC107421119, LOC107421227, LOC107421483, LOC107421598, LOC107421796, LOC107421934, LOC107422093,
LOC107422100, LOC107422130, LOC107422146, LOC107422366, LOC107422455, LOC107422540, LOC107422801, LOC107423002, LOC107423090, LOC107423530, LOC107423707, LOC107423720, LOC107423787, LOC107423790, LOC107424035, LOC107424214, LOC107424218, LOC107424229, LOC107424672, LOC107424828, LOC107424928, LOC107424934, LOC107424995, LOC107425282, LOC107425334,
LOC107425394, LOC107426151, LOC107426205, LOC107426624, LOC107426910, LOC107427059, LOC107427193, LOC107427206, LOC107427255, LOC107427270, LOC107427405, LOC107427425, LOC107427444, LOC107427639, LOC107427658, LOC107427959, LOC107427960, LOC107428173, LOC107428410, LOC107428412, LOC107428431, LOC107428593, LOC107428647, LOC107428843, LOC107428859,
LOC107428996, LOC107429042, LOC107429372, LOC107429386, LOC107429426, LOC107429928, LOC107429932, LOC107429933, LOC107430008, LOC107430045, LOC107430176, LOC107430298, LOC107430429, LOC107430478, LOC107430499, LOC107430514, LOC107430515, LOC107430590, LOC107430659, LOC107430736, LOC107431062, LOC107431133, LOC107431198, LOC107431260, LOC107431283,
LOC107431394, LOC107431537, LOC107431991, LOC107432064, LOC107432347, LOC107432358, LOC107432482, LOC107432500, LOC107432548, LOC107432573, LOC107432738, LOC107432746, LOC107432910, LOC107432982, LOC107433019, LOC107433025, LOC107433194, LOC107433270, LOC107433516, LOC107433583, LOC107434078, LOC107434466, LOC107434557, LOC107434668, LOC107434841,
LOC107434910, LOC107435191, LOC107435558, LOC107435606, LOC107435764, LOC107435775, LOC107435976, LOC107435983, TRNAA-UGC, TRNAC-GCA, TRNAF-GAA, TRNAI-UAU, TRNAN-GUU
